Prephenate biosynthesis in Pseudomonas silesiensis

Class: Metabolic intermediate biosynthesis. Proteins placed by automatic annotation (unreviewed entries).

Sub-pathway: prephenate from chorismate
Step 1 of 1: chorismate mutase (EC 5.4.99.5). Genes: PMA3_19355 (A0A191YWN7)
  chorismate = prephenate [RHEA:13897]
Step 1 of 1: chorismate mutase (EC 5.4.99.5); prephenate dehydratase (EC 4.2.1.51). Genes: PMA3_20945 (A0A191YX76)
  chorismate = prephenate [RHEA:13897]
  prephenate + H(+) = 3-phenylpyruvate + CO2 + H2O [RHEA:21648]
